MapMan bin: Secondary metabolism
Species: Daucus carota
Database: MapMan bin assignment (PLAZA 5.0)
Identifier: 9
Child terms with annotated genes: Secondary metabolism > terpenoids (100); Secondary metabolism > phenolics (58); Secondary metabolism > betaines (2)

Secondary metabolism > terpenoids (100):
- DCAR_001860
- DCAR_013342
- DCAR_029850
- DCAR_012827
- DCAR_013459
- DCAR_020038
- DCAR_004091
- DCAR_023800
- DCAR_028999
- DCAR_005674
- DCAR_017220
- DCAR_002831
- DCAR_006060
- DCAR_001732
- DCAR_021089
- DCAR_030987
- DCAR_022385
- DCAR_016803
- DCAR_015746
- DCAR_030576
- DCAR_009911
- DCAR_022390
- DCAR_017068
- DCAR_006327
- DCAR_024333
- DCAR_013298
- DCAR_024752
- DCAR_023043
- DCAR_030904
- DCAR_015537
- DCAR_004587
- DCAR_021828
- DCAR_013310
- DCAR_012537
- DCAR_009395
- DCAR_013654
- DCAR_013297
- DCAR_027915
- DCAR_023843
- DCAR_005572
- DCAR_028138
- DCAR_019674
- DCAR_016801
- DCAR_002830
- DCAR_022931
- DCAR_009544
- DCAR_022887
- DCAR_022896
- DCAR_025321
- DCAR_015080
- DCAR_003647
- DCAR_022830
- DCAR_022093
- DCAR_006315
- DCAR_031915
- DCAR_016697
- DCAR_029425
- DCAR_031998
- DCAR_027312
- DCAR_023152
- DCAR_012963
- DCAR_003216
- DCAR_017658
- DCAR_017536
- DCAR_025914
- DCAR_018214
- DCAR_014178
- DCAR_015695
- DCAR_012536
- DCAR_003120
- DCAR_006338
- DCAR_010057
- DCAR_025735
- DCAR_006616
- DCAR_004571
- DCAR_010798
- DCAR_022092
- DCAR_024754
- DCAR_031237
- DCAR_013294
- DCAR_016021
- DCAR_003121
- DCAR_002829
- DCAR_009859
- DCAR_024753
- DCAR_026133
- DCAR_012538
- DCAR_014519
- DCAR_022932
- DCAR_028137
- DCAR_020269
- DCAR_012751
- DCAR_027840
- DCAR_003739
- DCAR_017191
- DCAR_028276
- DCAR_026887
- DCAR_022386
- DCAR_020544
- DCAR_004572

Secondary metabolism > phenolics (58):
DCAR_026307 DCAR_022006 DCAR_025617 DCAR_005502 DCAR_018999 DCAR_006772 DCAR_009488 DCAR_009815 DCAR_007072 DCAR_018641 DCAR_014032 DCAR_009489 DCAR_028465 DCAR_014462 DCAR_023928 DCAR_026111 DCAR_014989 DCAR_021837 DCAR_009912 DCAR_013676 DCAR_009483 DCAR_017959 DCAR_021485 DCAR_030139 DCAR_013178
DCAR_009043 DCAR_017044 DCAR_014017 DCAR_027611 DCAR_008053 DCAR_021051 DCAR_008051 DCAR_019001 DCAR_030786 DCAR_014014 DCAR_020467 DCAR_009487 DCAR_003543 DCAR_014018 DCAR_017697 DCAR_014016 DCAR_028025 DCAR_019805 DCAR_019634 DCAR_027375 DCAR_020833 DCAR_020113 DCAR_027694 DCAR_021385 DCAR_018992
DCAR_017388 DCAR_010572 DCAR_014015 DCAR_004712 DCAR_019633 DCAR_020466 DCAR_018997 DCAR_019002

Secondary metabolism > betaines (2):
DCAR_020143 DCAR_016507
